Organism: Nitratireductor arenosus. Proteins placed by automatic annotation (unreviewed entries).

Member: glucuronate isomerase (EC 5.3.1.12). Genes: uxaC (GN330_12245, A0A844QF81)
  D-glucuronate = D-fructuronate [RHEA:13049]
  aldehydo-D-galacturonate = keto-D-tagaturonate [RHEA:27702]
Member: mannonate dehydratase (EC 4.2.1.8). Genes: uxuA (GN330_01635, A0A844QAK6)
  D-mannonate = 2-dehydro-3-deoxy-D-gluconate + H2O [RHEA:20097]

Pathway: pentose and glucuronate interconversion (carbohydrate metabolism) in Nitratireductor arenosus.
